Organism: Larus smithsonianus. Proteins placed by automatic annotation (unreviewed entries).

Member: gluconokinase (EC 2.7.1.12). Genes: Idnk (LARSMI_R10976, A0A852GA57)
  D-gluconate + ATP = 6-phospho-D-gluconate + ADP + H(+) [RHEA:19433]

Pathway: D-gluconate degradation (carbohydrate acid metabolism) in Larus smithsonianus.
